Synthesis and degradation of ketone bodies in Roseobacter sp. SK209-2-6
Subsystem of E_coli_KTE31_388739.3_r30_removed (MGXlab/DNNGIOR), a genome-scale metabolic model of Roseobacter sp. SK209-2-6. It holds 3 reactions and 5 genes.
The model file names no subsystems; reactions are grouped by the subsystem or pathway that their identifiers have in BiGG, VMH, KEGG or MetaCyc, so a group may be only a fragment of its pathway.

reaction | equation | compartment | EC | gene rule | PMID
(R)-3-Hydroxybutanoate:NAD+ oxidoreductase | (R)-3-Hydroxybutanoate + NAD ⇌ NADH + H+ + Acetoacetate | cytosol | 1.1.1.30 | fig|388739.3.peg.3437 or fig|388739.3.peg.881 | -
succinyl-CoA:acetoacetate CoA-transferase | Succinyl-CoA + Acetoacetate ⇌ Succinate + Acetoacetyl-CoA | cytosol | 2.8.3.5 | fig|388739.3.peg.437 or fig|388739.3.peg.436 | -
(S)-3-hydroxy-3-methylglutaryl-CoA acetoacetate-lyase (acetyl-CoA-forming) | HMG-CoA ⇌ Acetyl-CoA + Acetoacetate | cytosol | 4.1.3.4 | fig|388739.3.peg.3468 | -